AMP biosynthesis via de novo pathway in Paucilactobacillus wasatchensis

Class: Purine metabolism. Proteins placed by automatic annotation (unreviewed entries).

Sub-pathway: AMP from IMP
Step 1 of 2: adenylosuccinate synthase (EC 6.3.4.4). Genes: purA (WDC_0833, A0A0D1AA68)
  IMP + L-aspartate + GTP = N(6)-(1,2-dicarboxyethyl)-AMP + GDP + phosphate + 2 H(+) [RHEA:15753]
Step 2 of 2: adenylosuccinate lyase (EC 4.3.2.2). Genes: purB (WDC_0832, A0A0D1A6X9)
  (2S)-2-[5-amino-1-(5-phospho-beta-D-ribosyl)imidazole-4-carboxamido]succinate = 5-amino-1-(5-phospho-beta-D-ribosyl)imidazole-4-carboxamide + fumarate [RHEA:23920]
  N(6)-(1,2-dicarboxyethyl)-AMP = fumarate + AMP [RHEA:16853]
